Protein biosynthesis > ribosome biogenesis > small ribosomal subunit (SSU) > SSU proteome > component RPS28
Davidia involucrata, MapMan bin assignment (PLAZA 5.0)

Identifier: 17.1.3.1.30
Parent bin: Protein biosynthesis > ribosome biogenesis > small ribosomal subunit (SSU) > SSU proteome

Genes assigned to this bin (1):
- Dinv25032
